# Phytohormone action > ethylene > biosynthesis

Organism: Asparagus officinalis
Source: MapMan bin assignment (PLAZA 5.0)

Phytohormone action > ethylene > biosynthesis > 1-aminocyclopropane-1-carboxylate (ACC) synthase (3):
evm.TU.AsparagusV1_01.2066.V1.1, evm.TU.AsparagusV1_03.2449.V1.1, evm.TU.AsparagusV1_04.2433.V1.1

Phytohormone action > ethylene > biosynthesis > 1-aminocyclopropane-1-carboxylate (ACC) oxidase (3):
- evm.TU.AsparagusV1_02.656.V1.1
- evm.TU.AsparagusV1_05.3190.V1.1
- evm.TU.AsparagusV1_09.226.V1.1

Phytohormone action > ethylene > biosynthesis > regulatory substrate adaptor of CUL3-BTB E3 ubiquitin ligase (ETO) (2):
- evm.TU.AsparagusV1_03.546.V1.1
- evm.TU.AsparagusV1_08.1921.V1.1

Identifier: 11.5.1
Parent bin: Phytohormone action > ethylene
Child terms with annotated genes: Phytohormone action > ethylene > biosynthesis > 1-aminocyclopropane-1-carboxylate (ACC) synthase (3); Phytohormone action > ethylene > biosynthesis > 1-aminocyclopropane-1-carboxylate (ACC) oxidase (3); Phytohormone action > ethylene > biosynthesis > regulatory substrate adaptor of CUL3-BTB E3 ubiquitin ligase (ETO) (2)
